Hexose metabolism in Panurus biarmicus

Class: Carbohydrate metabolism. Proteins placed by automatic annotation (unreviewed entries).

Member: aldose 1-epimerase (EC 5.1.3.3). Genes: Galm (PANBIA_R00409, A0A7K6M8P3)
  alpha-D-glucose = beta-D-glucose [RHEA:10264]
  alpha-D-galactose = beta-D-galactose [RHEA:28675]
Member: hexokinase (EC 2.7.1.1); glucokinase (EC 2.7.1.2). Genes: Hk3 (PANBIA_R00090, A0A7K6M193)
  D-glucose + ATP = D-glucose 6-phosphate + ADP + H(+) [RHEA:17825]
  a D-hexose + ATP = a D-hexose 6-phosphate + ADP + H(+) [RHEA:22740]
Member: hexokinase (EC 2.7.1.1); glucokinase (EC 2.7.1.2). Genes: Hk1 (PANBIA_R12285, A0A7K6M028), Hk2 (PANBIA_R02741, A0A7K6M598)
  D-glucose + ATP = D-glucose 6-phosphate + ADP + H(+) [RHEA:17825]
  a D-hexose + ATP = a D-hexose 6-phosphate + ADP + H(+) [RHEA:22740]
  D-fructose + ATP = D-fructose 6-phosphate + ADP + H(+) [RHEA:16125]
Member: hexokinase (EC 2.7.1.1); glucokinase (EC 2.7.1.2). Genes: Gck (PANBIA_R02744, A0A7K6M496)
  D-glucose + ATP = D-glucose 6-phosphate + ADP + H(+) [RHEA:17825]
  a D-hexose + ATP = a D-hexose 6-phosphate + ADP + H(+) [RHEA:22740]
  D-fructose + ATP = D-fructose 6-phosphate + ADP + H(+) [RHEA:16125]
  D-mannose + ATP = D-mannose 6-phosphate + ADP + H(+) [RHEA:11028]
